EMBL GEMs Chitiniphilus shinanonensis DSM 23277: genome-scale metabolic model of Chitiniphilus shinanonensis DSM 23277
Built automatically with CarveMe from the RefSeq genome (Machado et al. 2018, PMID 30192979).

The model has 1629 reactions, 1180 metabolites and 806 genes. Metabolites by compartment: cytosol 813, periplasm 221, extracellular space 146.
The model file names no subsystems; reactions are grouped by the subsystem or pathway that their identifiers have in BiGG, VMH, KEGG or MetaCyc, so a group may be only a fragment of its pathway.

Subsystems (reactions, genes):
- Glycerophospholipid metabolism: 183, 23
- Exchange and demand reactions: 148, 0
- Cofactor and Prosthetic Group Biosynthesis: 145, 131
- Transport, Inner Membrane: 122, 65
- Cell Envelope Biosynthesis: 114, 49
- Nucleotide Salvage Pathway: 82, 59
- Transport, Outer Membrane Porin: 73, 4
- Transport: 52, 55
- Alternate Carbon Metabolism: 52, 43
- Inorganic Ion Transport and Metabolism: 50, 39
- Lipopolysaccharide Biosynthesis / Recycling: 48, 35
- Membrane Lipid Metabolism: 47, 20
- Murein Recycling: 28, 22
- Arginine and proline metabolism: 26, 24
- Transport, extracellular: 25, 12
- PHAs Metabolism: 24, 3
- Purine and Pyrimidine Biosynthesis: 23, 22
- Tyrosine, Tryptophan, and Phenylalanine Metabolism: 21, 31
- Glycolysis / Gluconeogenesis: 20, 27
- Transport, Outer Membrane: 20, 9
- Oxidative Phosphorylation: 20, 17
- Valine, leucine, and isoleucine metabolism: 16, 14
- Methionine Metabolism: 13, 14
- Threonine and Lysine Metabolism: 13, 17
- Pyruvate metabolism: 12, 10
- Reactions with no subsystem: 12, 12
- Pentose phosphate pathway: 12, 10
- Folate Metabolism: 12, 14
- Cysteine Metabolism: 11, 24
- Murein Biosynthesis: 11, 8
- Citric Acid Cycle: 10, 14
- Histidine metabolism: 10, 12
- Glycine and Serine Metabolism: 9, 9
- 4 hydroxyphenylacetate catabolism: 8, 4
- Alanine and Aspartate Metabolism: 8, 11
- Lysine metabolism: 6, 5
- Glutamate metabolism: 6, 9
- Aromatic Compounds Degradation, B Ketoadipate pathway: 5, 1
- Lipids: 5, 3
- Butanoate metabolism: 5, 5
- Sulfur metabolism: 5, 4
- Phosphate and sulfur: 5, 1
- Anaplerotic Reactions: 5, 7
- NAD Metabolism: 5, 4
- Vitamins and Cofactor Biosynthesis: 4, 4
- Methylglyoxal Metabolism: 4, 6
- Valine, leucine and isoleucine degradation: 4, 3
- Aromatic Acid Breakdown: 3, 4
- Riboflavin metabolism: 3, 4
- Nucleotides: 3, 3
- Pyrimidine metabolism: 3, 2
- Folate biosynthesis: 3, 2
- Polyprenyl Metabolism: 3, 2
- Fatty Acid Metabolism: 3, 0
- Glyoxylate and dicarboxylate metabolism: 3, 1
- Nitrogen metabolism: 3, 5
- Glycine, serine, alanine, and threonine metabolism: 3, 3
- Tyrosine metabolism: 2, 2
- Fatty Acid Degradation: 2, 3
- Purine synthesis: 2, 1
- TCA cycle: 2, 2
- Alternate Carbon and Nitrogen source, Amines and Polyamines Metabolism: 2, 0
- Starch and sucrose metabolism: 2, 3
- Purine metabolism: 2, 0
- Fructose and mannose metabolism: 2, 1
- Energy Metabolism: 2, 1
- Amino acids and related molecules: 2, 2
- Putative Transporters: 2, 2
- Carbohydrates and related molecules: 2, 1
- Biomass and maintenance functions: 2, 4
- Gluconeogenesis: 2, 2
- Respiration: 2, 2
- Ubiquinone and other terpenoid-quinone biosynthesis: 1, 0
- Benzoate degradation: 1, 1
- Pyruvate Met: 1, 1
- Nucleotides and nucleic acids: 1, 0
- Purine metabolism (De novo): 1, 2
- Stickland Reaction: 1, 1
- Glycerolipid metabolism: 1, 1
- Redox Metabolism: 1, 1
- Ubiquinone Biosynthesis: 1, 1
- ATP-driven transport: 1, 0
- Other Amino Acid Metabolism: 1, 1
- Transport, ABC system: 1, 0
- Secondary transporters: 1, 0
- Membrane bioenergetics: 1, 1
- Glyoxylate Metabolism: 1, 1
- Glutathione metabolism: 1, 2
- Central Metabolism: 1, 2
- Laminarine Metabolism: 1, 1
- Nucleotide Metabolism: 1, 1
- Other: 1, 0
- Nitrite metabolism: 1, 1
- Amino Acid Metabolism: 1, 1
- Alternate Carbon source: 1, 0
- Glycine, serine and threonine metabolism: 1, 1
- Glycogen and sucrose metabolism: 1, 0
- Oxidoreduction of electron transfer metabolites: 1, 1
- FUM transport: 1, 1
- Cofactor and Prosthetic Group Metabolism: 1, 3
- Thiamine metabolism: 1, 0
- Tryptophan metabolism: 1, 2

Biomass reaction Biomass reaction: 0.000215957 10-Formyltetrahydrofolate + 0.497466 L-Alanine + 0.000215957 S-Adenosyl-L-methionine + 0.286451 L-Arginine + 0.233442 L-Asparagine + 0.233442 L-Aspartate + 52.4155 ATP + 0.00504062 Calcium + 0.00504062 Chloride + 0.000557809 Coenzyme A + 9.68419e-05 Co2+ + 0.129292 CTP + 0.000686609 Cu2+ + 0.0886878 L-Cysteine + 0.0253397 DATP + 0.0261638 DCTP + 0.0261638 DGTP + 0.0253397 DTTP + 0.000215957 Flavin adenine dinucleotide oxidized + 0.00650293 Fe2+ + 0.00756142 Fe3+ + 0.254849 L-Glutamine + 0.254849 L-Glutamate + 0.59329 Glycine + 0.208303 GTP + 47.0666 H2O + 0.0917461 L-Histidine + 0.281354 L-Isoleucine + 0.189029 Potassium + 0.436303 L-Leucine + 0.332324 L-Lysine + 0.148832 L-Methionine + 0.00840103 Magnesium + 0.000215957 5,10-Methylenetetrahydrofolate + 0.000669178 Mn2+ + 9.68419e-05 Menaquinol 8 + 0.00177318 Nicotinamide adenine dinucleotide + 0.000432883 Nicotinamide adenine dinucleotide phosphate + 0.179414 L-Phenylalanine + 0.214074 L-Proline + 0.000215957 Pyridoxal 5'-phosphate + 0.000215957 Riboflavin + 0.208977 L-Serine + 0.004201 Sulfate + 0.000215957 5,6,7,8-Tetrahydrofolate + 0.000215957 Thiamine diphosphate + 0.245675 L-Threonine + 0.0550478 L-Tryptophan + 0.133541 L-Tyrosine + 0.0968419 Undecaprenyl-diphospho-N-acetylmuramoyl-(N-acetylglucosamine)-L-ala-D-glu-meso-2,6-diaminopimeloyl-D-ala-D-ala + 0.139553 UTP + 0.409798 L-Valine + 0.000330231 Zinc => 52.2462 ADP + 52.2462 H+ + 52.242 Phosphate + 0.749462 Diphosphate